superpathway of phenylalanine, tyrosine, and tryptophan biosynthesis

Organism: Escherichia coli Nissle 1917
Source: ECOL316435-WGSCyc 22.0 (computationally predicted pathway/genome database)

Identifier: COMPLETE-ARO-PWY
Synonyms: complete aromatic amino acid biosynthesis; aromatic amino acid biosynthesis
Pathway class: Amino Acids Biosynthesis
Sub-pathways: tryptophan biosynthesis; phenylalanine biosynthesis I; tyrosine biosynthesis I; chorismate biosynthesis I
Linked pathways: D-erythrose 4-phosphate -> pentose phosphate pathway (non-oxidative branch)
Evidence: computational

Reactions in order:
[3-dehydroquinate biosynthesis I]
1. phosphoenolpyruvate + D-erythrose 4-phosphate + H2O => 3-deoxy-D-arabino-heptulosonate-7-phosphate + phosphate (EC 2.5.1.54; DAHPSYN-RXN)
   enzyme: 2-keto-3-deoxy-D-arabino-heptulosonate-7- phosphate synthase I alpha, encoded by GNBM-1832, GNBM-4177, GNBM-4498, GNBM-738
2. 3-deoxy-D-arabino-heptulosonate-7-phosphate => 3-dehydroquinate + phosphate (EC 4.2.3.4; 3-DEHYDROQUINATE-SYNTHASE-RXN)
   enzyme: 3-dehydroquinate synthase, encoded by GNBM-3291
[chorismate biosynthesis from 3-dehydroquinate]
3. 3-dehydroquinate => H2O + 3-dehydroshikimate (EC 4.2.1.10; 3-DEHYDROQUINATE-DEHYDRATASE-RXN)
   enzyme: 3-dehydroquinate dehydratase I, encoded by GNBM-726
4. 3-dehydroshikimate + NAD(P)H + H+ => shikimate + NAD(P)+ (EC 1.1.1.282; RXN-7968)
   enzyme: Shikimate/quinate 5-dehydrogenase I beta, encoded by GNBM-725
5. H+ + 3-dehydroshikimate + NADPH => shikimate + NADP+ (EC 1.1.1.25; SHIKIMATE-5-DEHYDROGENASE-RXN)
   enzyme: Shikimate 5-dehydrogenase I alpha, encoded by GNBM-4367
   follows step 3
6. shikimate + ATP => H+ + shikimate-3-phosphate + ADP (EC 2.7.1.71; SHIKIMATE-KINASE-RXN)
   enzyme: Shikimate kinase I, encoded by GNBM-3292
   enzyme: Shikimate kinase III, encoded by GNBM-1504
   follows step 4
7. shikimate-3-phosphate + phosphoenolpyruvate => 5-enolpyruvyl-shikimate-3-phosphate + phosphate (EC 2.5.1.19; 2.5.1.19-RXN)
   enzyme: 5-Enolpyruvylshikimate-3-phosphate synthase, encoded by GNBM-1989
8. 5-enolpyruvyl-shikimate-3-phosphate => phosphate + chorismate (EC 4.2.3.5; CHORISMATE-SYNTHASE-RXN)
   enzyme: Chorismate synthase, encoded by GNBM-328
[tyrosine biosynthesis I]
9. chorismate => prephenate (EC 5.4.99.5; CHORISMATEMUT-RXN)
   enzyme: Chorismate mutase I, encoded by GNBM-4176, GNBM-4175
10. prephenate + NAD+ => 4-hydroxyphenylpyruvate + CO2 + NADH (EC 1.3.1.12; PREPHENATEDEHYDROG-RXN)
   enzyme: Chorismate mutase I, encoded by GNBM-4176
11. 4-hydroxyphenylpyruvate + L-glutamate <=> L-tyrosine + 2-oxoglutarate (EC 2.6.1.5; TYROSINE-AMINOTRANSFERASE-RXN)
   no enzyme is linked to this step in the database
[tryptophan biosynthesis]
12. chorismate + L-glutamine => H+ + anthranilate + L-glutamate + pyruvate (EC 4.1.3.27; ANTHRANSYN-RXN)
   enzyme: Anthranilate synthase, aminase component, encoded by GNBM-1089, GNBM-2544
   enzyme: Anthranilate synthase, amidotransferase component, encoded by GNBM-2543
13. anthranilate + 5-phospho-α-D-ribose 1-diphosphate => N-(5'-phosphoribosyl)-anthranilate + diphosphate (EC 2.4.2.18; PRTRANS-RXN)
   enzyme: Anthranilate phosphoribosyltransferase like, encoded by GNBM-1881
   enzyme: Anthranilate synthase, amidotransferase component, encoded by GNBM-2543
14. N-(5'-phosphoribosyl)-anthranilate => 1-(o-carboxyphenylamino)-1'-deoxyribulose-5'-phosphate (EC 5.3.1.24; PRAISOM-RXN)
   enzyme: Indole-3-glycerol phosphate synthase, encoded by GNBM-2542
15. H+ + 1-(o-carboxyphenylamino)-1'-deoxyribulose-5'-phosphate => (1S,2R)-1-C-(indol-3-yl)glycerol 3-phosphate + CO2 + H2O (EC 4.1.1.48; IGPSYN-RXN)
   enzyme: Indole-3-glycerol phosphate synthase, encoded by GNBM-2542
16. (1S,2R)-1-C-(indol-3-yl)glycerol 3-phosphate => indole + D-glyceraldehyde 3-phosphate (EC 4.1.2.8; RXN0-2381)
   enzyme: Tryptophan synthase alpha chain, encoded by GNBM-2540
   enzyme: Tryptophan synthase beta chain, encoded by GNBM-2541
17. L-serine + indole => L-tryptophan + H2O (EC 4.2.1.122; RXN0-2382)
   enzyme: Tryptophan synthase alpha chain, encoded by GNBM-2540
   enzyme: Tryptophan synthase beta chain, encoded by GNBM-2541
[phenylalanine biosynthesis I]
18. H+ + prephenate => 2-oxo-3-phenylpropanoate + H2O + CO2 (EC 4.2.1.51; PREPHENATEDEHYDRAT-RXN)
   enzyme: Chorismate mutase I, encoded by GNBM-4175
   follows step 9
19. 2-oxo-3-phenylpropanoate + L-glutamate => L-phenylalanine + 2-oxoglutarate (EC 2.6.1.57; PHEAMINOTRANS-RXN)
   enzyme: Biosynthetic Aromatic amino acid aminotransferase alpha, encoded by GNBM-3801

Genes (22): GNBM-1832, GNBM-4177, GNBM-4498, GNBM-738, GNBM-3291, GNBM-726, GNBM-725, GNBM-4367, GNBM-3292, GNBM-1504, GNBM-1989, GNBM-328, GNBM-4176, GNBM-4175, GNBM-1089, GNBM-2543, GNBM-2544, GNBM-1881, GNBM-2542, GNBM-2540, GNBM-2541, GNBM-3801
